Organism: Arabidopsis thaliana
Source: MapMan bin assignment (PLAZA 5.0)

Neutral (3):
- AT1G07380 (Neutral/alkaline non-lysosomal ceramidase)
- AT2G38010 (Neutral/alkaline non-lysosomal ceramidase)
- AT5G58980 (Neutral/alkaline non-lysosomal ceramidase)

Alkaline (1):
- ATCES1 (Alkaline phytoceramidase (aPHC))

Alkaline (1):
AT5G46220

MapMan bin: Lipid metabolism > lipid degradation > sphingolipid degradation > ceramidase activities
Identifier: 5.7.5.2
Parent bin: Lipid metabolism > lipid degradation > sphingolipid degradation
Child terms with annotated genes: Lipid metabolism > lipid degradation > sphingolipid degradation > ceramidase activities > neutral ceramidase (NCER) (3); Lipid metabolism > lipid degradation > sphingolipid degradation > ceramidase activities > alkaline ceramidase (ACER) (1); Lipid metabolism > lipid degradation > sphingolipid degradation > ceramidase activities > alkaline ceramidase (TOD1) (1)
